S-adenosyl-L-methionine biosynthesis in Pedobacter psychrodurus

Class: Amino-acid biosynthesis. Proteins placed by automatic annotation (unreviewed entries).

Sub-pathway: S-adenosyl-L-methionine from L-methionine
Step 1 of 1: methionine adenosyltransferase (EC 2.5.1.6). Genes: metK (EZ456_07820, A0A4R0Q5G8)
  L-methionine + ATP + H2O = S-adenosyl-L-methionine + phosphate + diphosphate [RHEA:21080]
